A KEGG organism pathway
Organism: Salinibacterium sp. dk2585 (Prokaryotes > Bacteria > Actinomycetota > Salinibacterium)
Projected from a reference pathway through KEGG orthologs, so not all of it need apply to this organism.

Reactions
2-Hydroxy-2,4-pentadienoate => 4-Hydroxy-2-oxopentanoate. 2-Hydroxy-2,4-pentadienoate + H2O <=> 4-Hydroxy-2-oxopentanoate (R02601, EC 4.2.1.80). Catalysed by 2-keto-4-pentenoate hydratase: FVA74_00725, FVA74_01590.
4-Hydroxy-2-oxopentanoate => Pyruvate + Acetaldehyde. Acetaldehyde + Pyruvate <=> 4-Hydroxy-2-oxopentanoate (R00750, EC 4.1.3.39). Catalysed by 4-hydroxy 2-oxovalerate aldolase: dmpG (FVA74_01595).
Acetaldehyde => Acetyl-CoA. Acetaldehyde + CoA + NAD+ <=> Acetyl-CoA + NADH + H+ (R00228, EC 1.2.1.10). Catalysed by acetaldehyde dehydrogenase: FVA74_01600.
2-Hydroxymuconate <=> gamma-Oxalocrotonate (R03966, EC 5.3.2.6). Catalysed by 4-oxalocrotonate tautomerase: FVA74_00720.
gamma-Oxalocrotonate => 2-Hydroxy-2,4-pentadienoate. gamma-Oxalocrotonate <=> 2-Hydroxy-2,4-pentadienoate + CO2 (R02602, EC 4.1.1.77). Catalysed by 2-oxo-3-hexenedioate decarboxylase: FVA74_00730.

The pathway described above: Dioxin degradation - Salinibacterium sp. dk2585
KEGG pathway sald00621
Class: Metabolism > Xenobiotics biodegradation and metabolism

Dioxins and dioxin-like compounds, including PCDDs, PCDFs and PCBs, are persistent organic pollutants (POPs) that are resistant to environmental degradation. However, POPs can be degraded by certain microorganisms with acquisition of a novel set of enzymes, such as biphenyl degradation by Paraburkholderia xenovorans LB400 involving four novel enzymes encoded in operon-like structures. DDT, another POP, and carbazol are also known to be degraded in similar pathways.
